UMP biosynthesis via de novo pathway in Rhodanobacter lindaniclasticus

Class: Pyrimidine metabolism. Proteins placed by automatic annotation (unreviewed entries).

Sub-pathway: (S)-dihydroorotate from bicarbonate
Step 1 of 3: carbamoyl-phosphate synthase (glutamine-hydrolyzing) (EC 6.3.5.5); glutaminase (EC 3.5.1.2). Genes: carA (B1991_10445, A0A4V3USK3)
  hydrogencarbonate + L-glutamine + 2 ATP + H2O = carbamoyl phosphate + L-glutamate + 2 ADP + phosphate + 2 H(+) [RHEA:18633]
  L-glutamine + H2O = L-glutamate + NH4(+) [RHEA:15889]
Step 1 of 3: carbamoyl-phosphate synthase (glutamine-hydrolyzing) (EC 6.3.5.5); carbamoyl-phosphate synthase (ammonia) (EC 6.3.4.16). Genes: carB (B1991_10450, A0A4S3KET3)
  hydrogencarbonate + L-glutamine + 2 ATP + H2O = carbamoyl phosphate + L-glutamate + 2 ADP + phosphate + 2 H(+) [RHEA:18633]
  hydrogencarbonate + NH4(+) + 2 ATP = carbamoyl phosphate + 2 ADP + phosphate + 2 H(+) [RHEA:18029]
Step 2 of 3: aspartate carbamoyltransferase (EC 2.1.3.2). Genes: pyrB (B1991_01395, A0A4S3KM49)
  carbamoyl phosphate + L-aspartate = N-carbamoyl-L-aspartate + phosphate + H(+) [RHEA:20013]
Step 3 of 3: dihydroorotase (EC 3.5.2.3). Genes: pyrC (B1991_13120, A0A4S3KDB2)
  (S)-dihydroorotate + H2O = N-carbamoyl-L-aspartate + H(+) [RHEA:24296]

Sub-pathway: orotate from (S)-dihydroorotate (quinone route)
Step 1 of 1: dihydroorotate dehydrogenase (quinone) (EC 1.3.5.2). Genes: pyrD (B1991_09830, A0A4S3KF54)
  (S)-dihydroorotate + a quinone = orotate + a quinol [RHEA:30187]

Sub-pathway: UMP from orotate
Step 1 of 2: orotate phosphoribosyltransferase (EC 2.4.2.10). Genes: pyrE (B1991_00545, A0A4S3KN27)
  orotidine 5'-phosphate + diphosphate = orotate + 5-phospho-alpha-D-ribose 1-diphosphate [RHEA:10380]
Step 2 of 2: orotidine-5'-phosphate decarboxylase (EC 4.1.1.23). Genes: pyrF (B1991_06330, A0A4S3KHY2)
  orotidine 5'-phosphate + H(+) = UMP + CO2 [RHEA:11596]
